Organism: Tarenaya hassleriana
Source: MapMan bin assignment (PLAZA 5.0)

Genes assigned to this bin (1):
- THA.LOC104825106

MapMan bin: Photosynthesis > photophosphorylation > photosystem II > assembly > assembly factor (HCF106)
Identifier: 1.1.1.3.4
Parent bin: Photosynthesis > photophosphorylation > photosystem II > assembly
